Organism: Robinsoniella peoriensis. Proteins placed by automatic annotation (unreviewed entries).

Member: UDP-glucose--hexose-1-phosphate uridylyltransferase (EC 2.7.7.12). Genes: galT (DSM106044_04422, A0A4U8Q1S3)
  alpha-D-galactose 1-phosphate + UDP-alpha-D-glucose = alpha-D-glucose 1-phosphate + UDP-alpha-D-galactose [RHEA:13989]
Member: UDP-glucose 4-epimerase (EC 5.1.3.2). Genes: galE (DSM106044_02664, A0A4U8QET9)
  UDP-alpha-D-glucose = UDP-alpha-D-galactose [RHEA:22168]

Pathway: galactose metabolism (carbohydrate metabolism) in Robinsoniella peoriensis.
